DNA replication in Streptomyces lunaelactis

Class: Genetic information processing. Proteins placed by automatic annotation (unreviewed entries).

Member: ribonucleoside-diphosphate reductase (EC 1.17.4.1). Genes: SLUN_26505 (A0A2R4T7V3), SLUN_26500 (A0A2R4T7Y1)
  a 2'-deoxyribonucleoside 5'-diphosphate + [thioredoxin]-disulfide + H2O = a ribonucleoside 5'-diphosphate + [thioredoxin]-dithiol [RHEA:23252]
